Propanoyl-CoA degradation in Alsobacter soli

Class: Metabolic intermediate metabolism. Proteins placed by automatic annotation (unreviewed entries).

Sub-pathway: succinyl-CoA from propanoyl-CoA
Step 1 of 3: propionyl-CoA carboxylase (EC 6.4.1.3). Genes: SLNSH_20990 (A0A2T1HMU7)
  propanoyl-CoA + hydrogencarbonate + ATP = (S)-methylmalonyl-CoA + ADP + phosphate + H(+) [RHEA:23720]
